Phenylalanine, tyrosine and tryptophan biosynthesis - Streptomyces microflavus
KEGG pathway sfi00400
Organism: Streptomyces microflavus (Prokaryotes > Bacteria > Actinomycetota > Streptomyces)
Projected from a reference pathway through KEGG orthologs, so not all of it need apply to this organism.
Class: Metabolism > Amino acid metabolism

Shikimate pathway, phosphoenolpyruvate + erythrose-4P => chorismate (module M00022, partly present)
Step 1: Phosphoenolpyruvate + D-Erythrose 4-phosphate => 2-Dehydro-3-deoxy-D-arabino-heptonate 7-phosphate. Phosphoenolpyruvate + D-Erythrose 4-phosphate + H2O <=> 2-Dehydro-3-deoxy-D-arabino-heptonate 7-phosphate + Orthophosphate (R01826, EC 2.5.1.54). Catalysed by 3-deoxy-7-phosphoheptulonate synthase: SFUL_1691, SFUL_3326, SFUL_5264.
Step 2: 2-Dehydro-3-deoxy-D-arabino-heptonate 7-phosphate => 3-Dehydroquinate. 2-Dehydro-3-deoxy-D-arabino-heptonate 7-phosphate <=> 3-Dehydroquinate + Orthophosphate (R03083, EC 4.2.3.4). Catalysed by shikimate kinase / 3-dehydroquinate synthase: SFUL_1004.
Step 3: 3-Dehydroquinate <=> 3-Dehydroshikimate. 3-Dehydroquinate <=> 3-Dehydroshikimate + H2O (R03084, EC 4.2.1.10). Catalysed by 3-dehydroquinate dehydratase II: SFUL_1003.
Step 4: 3-Dehydroshikimate <=> Shikimate. Reaction R02413. No gene is listed for this step.
Step 5: Shikimate => Shikimate 3-phosphate. ATP + Shikimate <=> ADP + Shikimate 3-phosphate (R02412, EC 2.7.1.71). Catalysed by shikimate kinase / 3-dehydroquinate synthase: SFUL_1004.
Step 6: Shikimate 3-phosphate <=> 5-O-(1-Carboxyvinyl)-3-phosphoshikimate. Phosphoenolpyruvate + Shikimate 3-phosphate <=> Orthophosphate + 5-O-(1-Carboxyvinyl)-3-phosphoshikimate (R03460, EC 2.5.1.19). Catalysed by 3-phosphoshikimate 1-carboxyvinyltransferase: SFUL_463, SFUL_5028.
Step 7: 5-O-(1-Carboxyvinyl)-3-phosphoshikimate => Chorismate. 5-O-(1-Carboxyvinyl)-3-phosphoshikimate <=> Chorismate + Orthophosphate (R01714, EC 4.2.3.5). Catalysed by chorismate synthase: SFUL_1005.

Tryptophan biosynthesis, chorismate => tryptophan (module M00023, partly present)
Step 1: Chorismate => Anthranilate. Chorismate + Ammonia <=> Anthranilate + Pyruvate + H2O (R00985, EC 4.1.3.27). Catalysed by anthranilate synthase component I: SFUL_1612. Alternatively: Chorismate + L-Glutamine <=> Anthranilate + Pyruvate + L-Glutamate (R00986, EC 4.1.3.27). Catalysed by anthranilate synthase component I: SFUL_1612.
Step 2: Anthranilate <=> N-(5-Phospho-D-ribosyl)anthranilate. N-(5-Phospho-D-ribosyl)anthranilate + Diphosphate <=> Anthranilate + 5-Phospho-alpha-D-ribose 1-diphosphate (R01073, EC 2.4.2.18). Catalysed by anthranilate phosphoribosyltransferase: SFUL_1716.
Step 3: N-(5-Phospho-D-ribosyl)anthranilate <=> 1-(2-Carboxyphenylamino)-1-deoxy-D-ribulose 5-phosphate (R03509, EC 5.3.1.24). Catalysed by phosphoribosyl isomerase A: SFUL_1620.
Step 4: 1-(2-Carboxyphenylamino)-1-deoxy-D-ribulose 5-phosphate <=> Indoleglycerol phosphate. 1-(2-Carboxyphenylamino)-1-deoxy-D-ribulose 5-phosphate <=> Indoleglycerol phosphate + CO2 + H2O (R03508, EC 4.1.1.48). Catalysed by indole-3-glycerol phosphate synthase: SFUL_1608.
Step 5: Indoleglycerol phosphate <=> L-Tryptophan. L-Serine + Indoleglycerol phosphate <=> L-Tryptophan + D-Glyceraldehyde 3-phosphate + H2O (R02722, EC 4.2.1.20). Catalysed by tryptophan synthase alpha chain: SFUL_1605; tryptophan synthase beta chain: SFUL_1606.

Phenylalanine biosynthesis, chorismate => phenylpyruvate => phenylalanine (module M00024, partly present)
Step 1: Chorismate <=> Prephenate (R01715, EC 5.4.99.5). Catalysed by chorismate mutase: SFUL_1571; chorismate mutase: SFUL_4588; chorismate mutase: SFUL_1311.
Step 2: Prephenate => Phenylpyruvate. Prephenate <=> Phenylpyruvate + H2O + CO2 (R01373, EC 4.2.1.51). Catalysed by prephenate dehydratase: SFUL_3631.
Step 3: Phenylpyruvate <=> L-Phenylalanine. L-Phenylalanine + 2-Oxoglutarate <=> Phenylpyruvate + L-Glutamate (R00694, EC 2.6.1.1, 2.6.1.9). Catalysed by aspartate aminotransferase: SFUL_3356, SFUL_4448, SFUL_448; histidinol-phosphate aminotransferase: SFUL_1430, SFUL_1624, SFUL_3613.

Tyrosine biosynthesis, chorismate => HPP => tyrosine (module M00025, partly present)
Step 1: Chorismate <=> Prephenate. Reaction R01715 (SFUL_1571, SFUL_4588, SFUL_1311), as in step 1 of module M00024.
Step 2: Prephenate <=> 3-(4-Hydroxyphenyl)pyruvate. Prephenate + NAD+ <=> 3-(4-Hydroxyphenyl)pyruvate + CO2 + NADH + H+ (R01728, EC 1.3.1.12). Catalysed by prephenate dehydrogenase: SFUL_1310.
Step 3: 3-(4-Hydroxyphenyl)pyruvate <=> L-Tyrosine. L-Tyrosine + 2-Oxoglutarate <=> 3-(4-Hydroxyphenyl)pyruvate + L-Glutamate (R00734, EC 2.6.1.1, 2.6.1.9). Catalysed by aspartate aminotransferase: SFUL_3356, SFUL_4448, SFUL_448; histidinol-phosphate aminotransferase: SFUL_1430, SFUL_1624, SFUL_3613.

Further reactions
* L-Arogenate => L-Phenylalanine. L-Arogenate <=> L-Phenylalanine + H2O + CO2 (R00691, EC 4.2.1.51). Catalysed by prephenate dehydratase: SFUL_3631.
* Indoleglycerol phosphate <=> Indole. Indoleglycerol phosphate <=> Indole + D-Glyceraldehyde 3-phosphate (R02340, EC 4.2.1.20). Catalysed by tryptophan synthase alpha chain: SFUL_1605; tryptophan synthase beta chain: SFUL_1606.
* Indole => L-Tryptophan. L-Serine + Indole <=> L-Tryptophan + H2O (R00674, EC 4.2.1.20). Catalysed by tryptophan synthase alpha chain: SFUL_1605; tryptophan synthase beta chain: SFUL_1606.

Compounds on the reference map, across all species
Phosphoenolpyruvate; L-Tryptophan; L-Phenylalanine; L-Tyrosine; Anthranilate; 5-Phospho-alpha-D-ribose 1-diphosphate; Phenylpyruvate; 3,4-Dihydroxybenzoate; Chorismate; Prephenate; D-Erythrose 4-phosphate; Quinate; D-Fructose 1,6-bisphosphate; L-Aspartate 4-semialdehyde; Indole; Shikimate; 3-Hydroxybenzoate; L-Arogenate; 3-Dehydroquinate; D-Fructose 1-phosphate; 3-(4-Hydroxyphenyl)pyruvate; 5-O-(1-Carboxyvinyl)-3-phosphoshikimate; 1-(2-Carboxyphenylamino)-1-deoxy-D-ribulose 5-phosphate; 3-Dehydroshikimate; Shikimate 3-phosphate; Indoleglycerol phosphate; N-(5-Phospho-D-ribosyl)anthranilate; 2-Dehydro-3-deoxy-D-arabino-heptonate 7-phosphate; 6-Deoxy-5-ketofructose 1-phosphate; 2-Amino-3,7-dideoxy-D-threo-hept-6-ulosonic acid; L-Homophenylalanine; 2-Oxo-4-phenylbutyric acid; 2-Benzylmalic acid; 3-Benzylmalic acid; (4R,5R)-4,5-Dihydroxycyclohexa-1(6),2-diene-1-carboxylate

Related pathways
* Glycolysis / Gluconeogenesis; Pentose phosphate pathway; Ubiquinone and other terpenoid-quinone biosynthesis; Tyrosine metabolism; Phenylalanine metabolism; Benzoate degradation; Tryptophan metabolism; Carbon fixation by Calvin cycle; Folate biosynthesis; Biosynthesis of siderophore group nonribosomal peptides; Biosynthesis of enediyne antibiotics
